Gut microbiome atlas model msp_1648: Drug metabolism - other enzymes
Organism: Peptoniphilus senegalensis (metagenomic species pangenome msp_1648)
9 reactions.
The model file names no subsystems; reactions are grouped by the subsystem or pathway that their identifiers have in BiGG, VMH, KEGG or MetaCyc, so a group may be only a fragment of its pathway.

- NH3 + Doxifluridine → H2O + H+ + 5'-Deoxy-5-fluorocytidine in the cytosol. 5'-deoxy-5-fluorocytidine aminohydrolase (EC 3.5.4.5), no gene assigned.
- PRPP + 5-FU → PPi + 5-Fluorouridine monophosphate in the cytosol. 5-fluorouridine monophosphate:diphosphate (EC 2.4.2.10), no gene assigned.
- ATP + 5-Fluorouridine ⇌ ADP + 5-Fluorouridine monophosphate in the cytosol. ATP:5-fluorouridine 5'-phosphotransferase (EC 2.7.1.48), no gene assigned.
- ATP + Floxuridine → ADP + 5-Fluorodeoxyuridine monophosphate in the cytosol. ATP:5-fluorodeoxyuridine 5'-phosphotransferase (EC 2.7.1.21), no gene assigned.
- PRPP + Mercaptopurine ⇌ PPi + 6-Thioinosine 5'-monophosphate in the cytosol. 6-thioinosine 5'-monophosphate:diphosphate (EC 2.4.2.8), no gene assigned.
- H2O + NAD + 6-Thioinosine 5'-monophosphate ⇌ NADH + H+ + 6-Thioxanthine 5'-monophosphate in the cytosol. 6-thioinosine 5'-monophosphate:NAD+ oxidoreductase (EC 1.1.1.205), no gene assigned.
- PRPP + 6-Methylmercaptopurine → PPi + 6-Methylthioinosine-5'-monophosphate in the cytosol. 6-methylthiopurine 5'-monophosphate ribonucleotide:diphosphate (EC 2.4.2.8), no gene assigned.
- PRPP + Thioguanine ⇌ PPi + 6-Thioguanosine monophosphate in the cytosol. 6-thioguanosine monophosphate:diphosphate (EC 2.4.2.8), no gene assigned.
- PPi + AMP + L-Glutamate + H+ + 6-Thioguanosine monophosphate → H2O + ATP + L-Glutamine + 6-Thioxanthine 5'-monophosphate in the cytosol. 6-thioxanthine 5'-monophosphate:L-glutamine amido-ligase (EC 6.3.5.2), no gene assigned.